D-Amino acid metabolism - Planococcus dechangensis
KEGG pathway pdec00470
Organism: Planococcus dechangensis (Prokaryotes > Bacteria > Bacilli > Planococcus)
The steps and any description are KEGG's general ones. This genome's genes are matched to them by orthology.
Class: Metabolism > Metabolism of other amino acids

## Reactions
D-Ornithine <=> 5-Amino-2-oxopentanoic acid. D-Ornithine + 2-Oxo acid <=> 5-Amino-2-oxopentanoic acid + D-Amino acid (R02459, EC 2.6.1.21). Catalysed by D-alanine transaminase: dat (H1Q58_06285).
D-Arginine <=> 5-Guanidino-2-oxopentanoate. D-Arginine + 2-Oxo acid <=> 5-Guanidino-2-oxopentanoate + D-Amino acid (R02924, EC 2.6.1.21). Catalysed by D-alanine transaminase: dat.
L-Arginine <=> D-Arginine (R00567, EC 5.1.1.10). Catalysed by amino-acid racemase: H1Q58_15205.
L-Alanine <=> D-Alanine (R00401, EC 5.1.1.1). Catalysed by alanine racemase: alr (H1Q58_02765).
D-Alanine <=> Pyruvate. D-Alanine + 2-Oxoglutarate <=> Pyruvate + D-Glutamate (R01148, EC 2.6.1.21). Catalysed by D-alanine transaminase: dat.
D-Alanine => D-Alanyl-D-alanine. ATP + 2 D-Alanine <=> ADP + Orthophosphate + D-Alanyl-D-alanine (R01150, EC 6.3.2.4). Catalysed by D-alanine-D-alanine ligase: H1Q58_02725.
D-Alanine <=> Pyruvate. D-Amino acid + Pyruvate <=> 2-Oxo acid + D-Alanine (R01344, EC 2.6.1.21). Catalysed by D-alanine transaminase: dat.
L-Glutamine <=> D-Glutamine (R00579, EC 5.1.1.10). Catalysed by amino-acid racemase: H1Q58_15205.
D-Glutamine => D-Glutamate. D-Glutamine + H2O <=> D-Glutamate + Ammonia (R01579, EC 3.5.1.2). Catalysed by glutaminase: glsA (H1Q58_13870); phosphoribosylformylglycinamidine synthase subunit PurQ / glutaminase: purQ (H1Q58_04645).
D-Glutamate => UDP-N-acetylmuramoyl-L-alanyl-D-glutamate. ATP + UDP-N-acetylmuramoyl-L-alanine + D-Glutamate <=> ADP + Orthophosphate + UDP-N-acetylmuramoyl-L-alanyl-D-glutamate (R02783, EC 6.3.2.9). Catalysed by UDP-N-acetylmuramoylalanine--D-glutamate ligase: H1Q58_10355.
N-Acetyl-D-glutamate <=> N-Acetyl-L-glutamate (R13097, EC 5.1.1.25). Catalysed by L-Ala-D/L-Glu epimerase / N-acetyl-D-glutamate racemase: H1Q58_13000, H1Q58_13475.
L-Glutamate <=> D-Glutamate (R00260, EC 5.1.1.3). Catalysed by glutamate racemase: racE (H1Q58_06840).
L-Serine <=> D-Serine (R00589, EC 5.1.1.10). Catalysed by amino-acid racemase: H1Q58_15205.
D-Serine <=> Pyruvate. D-Serine <=> Pyruvate + Ammonia (R00221, EC 4.3.1.18). Catalysed by D-serine dehydratase: H1Q58_10230.
L-Ornithine <=> D-Ornithine (R00672, EC 5.1.1.10). Catalysed by amino-acid racemase: H1Q58_15205.
D-Phenylalanine <=> Phenylpyruvate. D-Phenylalanine + 2-Oxoglutarate <=> Phenylpyruvate + D-Glutamate (R01582, EC 2.6.1.21). Catalysed by D-alanine transaminase: dat.
L-Cysteine <=> D-Cysteine (R00903, EC 5.1.1.10). Catalysed by amino-acid racemase: H1Q58_15205.
LL-2,6-Diaminoheptanedioate <=> meso-2,6-Diaminoheptanedioate (R02735, EC 5.1.1.7). Catalysed by diaminopimelate epimerase: dapF (H1Q58_08885).
meso-2,6-Diaminoheptanedioate => L-Lysine. meso-2,6-Diaminoheptanedioate <=> L-Lysine + CO2 (R00451, EC 4.1.1.20). Catalysed by diaminopimelate decarboxylase: lysA (H1Q58_09535).
L-Lysine <=> D-Lysine (R00460, EC 5.1.1.10). Catalysed by amino-acid racemase: H1Q58_15205.
D-Lysine => 6-Amino-2-oxohexanoate. D-Lysine + 2-Oxo acid <=> 6-Amino-2-oxohexanoate + D-Amino acid (R02851, EC 2.6.1.21). Catalysed by D-alanine transaminase: dat.
